Central Metabolism in Spirulina subsalsa PCC 9445
Subsystem of EMBL GEMs Spirulina subsalsa PCC 9445, a genome-scale metabolic model of Spirulina subsalsa PCC 9445. It holds 3 reactions and 5 genes.
The model file names no subsystems; reactions are grouped by the subsystem or pathway that their identifiers have in BiGG, VMH, KEGG or MetaCyc, so a group may be only a fragment of its pathway.

- FAD + Glycerol 3-phosphate => Dihydroxyacetone phosphate + FADH2 in the cytosol. Glycerol-3-phosphate dehydrogenase (FAD) (EC 1.1.99.5), encoded by WP_017305791.1.
- Myo-Inositol + NAD+ => H+ + NADH + 2-Inosose in the cytosol. Inositol 2-dehydrogenase (EC 1.1.1.18), encoded by WP_017302924.1 or WP_017306543.1.
- CO2 + H2O + D-Ribulose 1,5-bisphosphate => 2 3-Phospho-D-glycerate + 2 H+ in the cytosol. Ribulose-bisphosphate carboxylase (EC 4.1.1.39), encoded by WP_017305980.1 and WP_017305982.1.